Glycine biosynthesis in Brumimicrobium aurantiacum

Class: Amino-acid biosynthesis. Proteins placed by automatic annotation (unreviewed entries).

Sub-pathway: glycine from L-serine
Step 1 of 1: glycine hydroxymethyltransferase (EC 2.1.2.1). Genes: glyA (DXU93_05330, A0A3E1F0B5)
  (6R)-5,10-methylene-5,6,7,8-tetrahydrofolate + glycine + H2O = (6S)-5,6,7,8-tetrahydrofolate + L-serine [RHEA:15481]
